Organism: Nitrospina gracilis 3/211. Proteins placed by automatic annotation (unreviewed entries).

Sub-pathway: D-glyceraldehyde 3-phosphate and glycerone phosphate from D-glucose
Step 2 of 4: glucose-6-phosphate isomerase (EC 5.3.1.9). Genes: pgi (NITGR_840003, M1YMV7)
  alpha-D-glucose 6-phosphate = beta-D-fructose 6-phosphate [RHEA:11816]
Step 3 of 4: 6-phosphofructokinase (EC 2.7.1.11). Genes: pfkA (NITGR_250013, M1YHX8)
  beta-D-fructose 6-phosphate + ATP = beta-D-fructose 1,6-bisphosphate + ADP + H(+) [RHEA:16109]

Sub-pathway: D-glyceraldehyde 3-phosphate from glycerone phosphate
Step 1 of 1: triose-phosphate isomerase (EC 5.3.1.1). Genes: tpiA (NITGR_700030, M1Z153)
  D-glyceraldehyde 3-phosphate = dihydroxyacetone phosphate [RHEA:18585]

Sub-pathway: pyruvate from D-glyceraldehyde 3-phosphate
Step 3 of 5: phosphoglycerate mutase (2,3-diphosphoglycerate-dependent) (EC 5.4.2.11); phosphoglycerate mutase (2,3-diphosphoglycerate-independent) (EC 5.4.2.12). Genes: gpmA (NITGR_200010, M1YX09)
  (2R)-2-phosphoglycerate = (2R)-3-phosphoglycerate [RHEA:15901]

Pathway: glycolysis (carbohydrate degradation) in Nitrospina gracilis 3/211.
